Organism: Propionibacterium acidifaciens F0233. Proteins placed by automatic annotation (unreviewed entries).

Member: apolipoprotein N-acyltransferase (EC 2.3.1.269). Genes: lnt (HMPREF0682_1299, U2SAB9)
  N-terminal S-1,2-diacyl-sn-glyceryl-L-cysteinyl-[lipoprotein] + a glycerophospholipid = N-acyl-S-1,2-diacyl-sn-glyceryl-L-cysteinyl-[lipoprotein] + a 2-acyl-sn-glycero-3-phospholipid + H(+) [RHEA:48228]

Pathway: lipoprotein biosynthesis (N-acyl transfer) (protein modification) in Propionibacterium acidifaciens F0233.
